Organism: Kingella negevensis. Proteins placed by automatic annotation (unreviewed entries).

Sub-pathway: D-glyceraldehyde 3-phosphate and glycerone phosphate from D-glucose
Step 2 of 4: glucose-6-phosphate isomerase (EC 5.3.1.9). Genes: pgi (KEBURONENSIS_01799, A0A238TDD3)
  alpha-D-glucose 6-phosphate = beta-D-fructose 6-phosphate [RHEA:11816]
Step 4 of 4: fructose-bisphosphate aldolase (EC 4.1.2.13). Genes: fda (KEBURONENSIS_01807, A0A238HH45)
  beta-D-fructose 1,6-bisphosphate = D-glyceraldehyde 3-phosphate + dihydroxyacetone phosphate [RHEA:14729]

Sub-pathway: D-glyceraldehyde 3-phosphate from glycerone phosphate
Step 1 of 1: triose-phosphate isomerase (EC 5.3.1.1). Genes: tpiA (KEBURONENSIS_00263, A0A238HHJ8)
  D-glyceraldehyde 3-phosphate = dihydroxyacetone phosphate [RHEA:18585]

Sub-pathway: pyruvate from D-glyceraldehyde 3-phosphate
Step 2 of 5: phosphoglycerate kinase (EC 2.7.2.3). Genes: pgk (KEBURONENSIS_01749, A0A238HIC0)
  (2R)-3-phosphoglycerate + ATP = (2R)-3-phospho-glyceroyl phosphate + ADP [RHEA:14801]
Step 3 of 5: phosphoglycerate mutase (2,3-diphosphoglycerate-dependent) (EC 5.4.2.11); phosphoglycerate mutase (2,3-diphosphoglycerate-independent) (EC 5.4.2.12). Genes: gpmA_1 (KEBURONENSIS_00041, A0A238T8J3)
  (2R)-2-phosphoglycerate = (2R)-3-phosphoglycerate [RHEA:15901]
Step 4 of 5: phosphopyruvate hydratase (EC 4.2.1.11). Genes: eno (KEBURONENSIS_00749, A0A238T9K1)
  (2R)-2-phosphoglycerate = phosphoenolpyruvate + H2O [RHEA:10164]
Step 5 of 5: pyruvate kinase (EC 2.7.1.40). Genes: pykA (KEBURONENSIS_00951, A0A238HFS5)
  pyruvate + ATP = phosphoenolpyruvate + ADP + H(+) [RHEA:18157]

Pathway: glycolysis (carbohydrate degradation) in Kingella negevensis.
